A KEGG organism pathway
Organism: Acetobacterium woodii (Prokaryotes > Bacteria > Clostridia > Acetobacterium)
Derived from the reference map by orthology, which does not show that the pathway is active here.

[Reaction sequence 1 (genes listed for only part of it)]
1) D-Glucose 1-phosphate => UDP-glucose. UTP + D-Glucose 1-phosphate <=> Diphosphate + UDP-glucose (R00289, EC 2.7.7.9). Catalysed by UTP--glucose-1-phosphate uridylyltransferase: galU (Awo_c02260).
2) UDP-glucose => Amylose. Reaction R00292. No gene is listed for this step.
3) From the substrate of step 1: D-Glucose 1-phosphate => ADP-glucose. ATP + D-Glucose 1-phosphate <=> Diphosphate + ADP-glucose (R00948, EC 2.7.7.27). Catalysed by glucose-1-phosphate adenylyltransferase: glgD (Awo_c03480), glgC (Awo_c03490).
4) ADP-glucose => Amylose. ADP-glucose + Amylose <=> ADP + Amylose (R02421, EC 2.4.1.21). Catalysed by starch synthase: glgA (Awo_c03470).
5) Amylose <=> Starch (R02110, EC 2.4.1.18). Catalysed by 1,4-alpha-glucan branching enzyme: glgB (Awo_c03510).

[Reaction sequence 2]
1) Starch => D-Glucose 1-phosphate. Starch + Orthophosphate <=> Amylose + D-Glucose 1-phosphate (R02111, EC 2.4.1.1). Catalysed by glycogen phosphorylase: glgP1 (Awo_c03450), glgP2 (Awo_c03500); 4-alpha-glucanotransferase: malQ (Awo_c22650).
2) D-Glucose 1-phosphate <=> D-Glucose 6-phosphate (R08639, EC 5.4.2.2). Catalysed by phosphoglucomutase: pgm1 (Awo_c02270).

[Further reactions]
- D-Glucose 1-phosphate => CDP-glucose. CTP + D-Glucose 1-phosphate <=> Diphosphate + CDP-glucose (R00956, EC 2.7.7.33). Catalysed by glucose-1-phosphate cytidylyltransferase: rfbF (Awo_c24790).
- D-Glucose => D-Glucose 6-phosphate. ATP + D-Glucose <=> ADP + D-Glucose 6-phosphate (R00299, EC 2.7.1.2). Catalysed by glucokinase: glcK (Awo_c22830).
- D-Glucose 6-phosphate <=> D-Fructose 6-phosphate (R00771, EC 5.3.1.9). Catalysed by glucose-6-phosphate isomerase: pgi (Awo_c24430).
- Cellobiose => D-Glucose. Cellobiose + H2O <=> 2 D-Glucose (R00306, EC 3.2.1.21). Catalysed by beta-glucosidase: Awo_c16420.
- Cellulose => Cellodextrin. Cellulose + H2O <=> Cellulose + Cellodextrin (R11307, EC 3.2.1.4). Catalysed by endoglucanase: celA (Awo_c08790).
- Cellodextrin => Cellobiose + D-Glucose. Cellodextrin + (n-2) H2O <=> (n-2) D-Glucose + Cellobiose (R02887, EC 3.2.1.21). Catalysed by beta-glucosidase: Awo_c16420.
- Cellodextrin <=> Cellobiose (R11308, EC 3.2.1.4). Catalysed by endoglucanase: celA.
- Starch <=> Dextrin + Maltose (R02112, EC 3.2.1.133). Catalysed by cyclomaltodextrinase / maltogenic alpha-amylase / neopullulanase: amyB (Awo_c03460).
- Maltose => D-Glucose + Amylose. Amylose + n D-Glucose <=> n Maltose (R05196, EC 2.4.1.25). Catalysed by 4-alpha-glucanotransferase: malQ.
- Cyclomaltodextrin => Maltodextrin. Cyclomaltodextrin + H2O <=> Maltodextrin (R03122, EC 3.2.1.54). Catalysed by cyclomaltodextrinase / maltogenic alpha-amylase / neopullulanase: amyB.
- Maltodextrin => Maltose. Maltodextrin + H2O <=> Maltose (R11262, EC 3.2.1.133). Catalysed by cyclomaltodextrinase / maltogenic alpha-amylase / neopullulanase: amyB.
- beta-D-Glucoside => D-Glucose. beta-D-Glucoside + H2O <=> D-Glucose + ROH (R03527, EC 3.2.1.21). Catalysed by beta-glucosidase: Awo_c16420.

Name of this pathway: Starch and sucrose metabolism - Acetobacterium woodii
KEGG pathway awo00500
Class: Metabolism > Carbohydrate metabolism

[Modules complete in this genome]
- Glycogen biosynthesis, glucose-1P => glycogen/starch (M00854)
